TRNA-queuosine biosynthesis in Candidatus Brocadia sapporoensis

Class: tRNA modification. Proteins placed by automatic annotation (unreviewed entries).

Member: tRNA-guanosine(34) preQ1 transglycosylase (EC 2.4.2.29). Genes: tgt (BIY37_12880, A0A1V6LWT7)
  7-aminomethyl-7-carbaguanine + guanosine(34) in tRNA = 7-aminomethyl-7-carbaguanosine(34) in tRNA + guanine [RHEA:24104]
Member: S-adenosylmethionine:tRNA ribosyltransferase-isomerase (EC 2.4.99.17). Genes: queA (BIY37_10530, A0A1V6LY29)
  7-aminomethyl-7-carbaguanosine(34) in tRNA + S-adenosyl-L-methionine = epoxyqueuosine(34) in tRNA + adenine + L-methionine + 2 H(+) [RHEA:32155]
Member: epoxyqueuosine reductase (EC 1.17.99.6). Genes: queH (BIY37_12870, A0A1V6LWT9)
  epoxyqueuosine(34) in tRNA + AH2 = queuosine(34) in tRNA + A + H2O [RHEA:32159]
